NADH dehydrogenase in Lichenihabitans psoromatis PAMC 29148

Genome GCF_004323635.1 (Alphaproteobacteria); 15 of 15 orthologous groups present.

- NuoB, NADH:ubiquinone oxidoreductase 20 kD subunit (chain B) or related Fe-S oxidoreductase (COG0377; EC 7.1.1.2): EY713_RS16765 (WP_165491171.1, 194 aa)
- NuoD, NADH:ubiquinone oxidoreductase 49 kD subunit (chain D) (COG0649; EC 7.1.1.2): EY713_RS16755 (WP_131116958.1, 396 aa)
- NuoK, NADH:ubiquinone oxidoreductase subunit 11 or 4L (chain K) (COG0713; EC 7.1.1.2): EY713_RS16720 (WP_131119856.1, 102 aa)
- NuoA, NADH:ubiquinone oxidoreductase subunit 3 (chain A) (COG0838; EC 7.1.1.2): EY713_RS16770 (WP_131116966.1, 121 aa)
- NuoJ, NADH:ubiquinone oxidoreductase subunit 6 (chain J) (COG0839; EC 7.1.1.2): EY713_RS16725 (WP_131116940.1, 202 aa)
- NuoC, NADH:ubiquinone oxidoreductase 27 kD subunit (chain C) (COG0852; EC 7.1.1.2): EY713_RS16760 (WP_131116960.1, 210 aa)
- NuoH, NADH:ubiquinone oxidoreductase subunit 1 (chain H) (COG1005; EC 7.1.1.2): EY713_RS16735 (WP_131116946.1, 340 aa)
- NuoN, NADH:ubiquinone oxidoreductase subunit 2 (chain N) (COG1007; EC 7.1.1.2): EY713_RS16705 (WP_131116932.1, 477 aa)
- NuoM, NADH:ubiquinone oxidoreductase subunit 4 (chain M) (COG1008; EC 7.1.1.2): EY713_RS16710 (WP_131116934.1, 505 aa)
- NuoL, Membrane H+-translocase/NADH:ubiquinone oxidoreductase subunit 5 (chain L)/Multisubunit Na+/H+ antiporter, MnhA subunit (COG1009; EC 7.1.1.2): EY713_RS16715 (WP_131116937.1, 675 aa)
- NuoG, NADH dehydrogenase/NADH:ubiquinone oxidoreductase 75 kD subunit (chain G) (COG1034; EC 7.1.1.2): EY713_RS16740 (WP_131116949.1, 685 aa)
- NuoI, Formate hydrogenlyase subunit 6/NADH:ubiquinone oxidoreductase 23 kD subunit (chain I) (COG1143; EC 7.1.1.2): EY713_RS16730 (WP_131116943.1, 162 aa)
- NuoF, NADH:ubiquinone oxidoreductase, NADH-binding 51 kD subunit (chain F) (COG1894; EC 7.1.1.2): EY713_RS09420 (WP_131114567.1, 518 aa), EY713_RS16745 (WP_131116952.1, 433 aa)
- NuoE, NADH:ubiquinone oxidoreductase 24 kD subunit (chain E) (COG1905; EC 7.1.1.2): EY713_RS09425 (WP_131114568.1, 157 aa), EY713_RS16750 (WP_131116955.1, 245 aa)
- NDUFA12, NADH:ubiquinone oxidoreductase NDUFA12 subunit (Leigh syndrome) (COG3761): EY713_RS16545 (WP_131116856.1, 135 aa)
